Coenzyme metabolism > prenylquinone biosynthesis
Prasinoderma coloniale, MapMan bin assignment (PLAZA 5.0)

Identifier: 7.8
Parent bin: Coenzyme metabolism
Child terms with annotated genes: Coenzyme metabolism > prenylquinone biosynthesis > solanesyl diphosphate synthase activities (2); Coenzyme metabolism > prenylquinone biosynthesis > ubiquinone biosynthesis (4); Coenzyme metabolism > prenylquinone biosynthesis > plastoquinone biosynthesis (1); Coenzyme metabolism > prenylquinone biosynthesis > accessory protein activities (3)

Coenzyme metabolism > prenylquinone biosynthesis > solanesyl diphosphate synthase activities (2):
PRCOL_00004938, PRCOL_00003890

Coenzyme metabolism > prenylquinone biosynthesis > ubiquinone biosynthesis (4):
PRCOL_00000308, PRCOL_00002744, PRCOL_00006084, PRCOL_00006789

Coenzyme metabolism > prenylquinone biosynthesis > plastoquinone biosynthesis (1):
PRCOL_00006899

Coenzyme metabolism > prenylquinone biosynthesis > accessory protein activities (3):
PRCOL_00004586 PRCOL_00001738 PRCOL_00004655
